A KEGG organism pathway
Organism: Petromyzon marinus (sea lamprey) (Eukaryotes > Animals > other Vertebrates > Jawless fishes)
Derived from the reference map by orthology, which does not show that the pathway is active here.

Reaction sequence 1:
(1) sn-Glycerol 3-phosphate => 1-Acyl-sn-glycerol 3-phosphate. sn-Glycerol 3-phosphate + Acyl-CoA <=> 1-Acyl-sn-glycerol 3-phosphate + CoA (R00851, EC 2.3.1.15). Catalysed by glycerol-3-phosphate O-acyltransferase 1/2: GPAM (116940558); glycerol-3-phosphate O-acyltransferase 3/4: 116941389, GPAT4 (116947467).
(2) 1-Acyl-sn-glycerol 3-phosphate => Phosphatidate. Phosphatidate + CoA <=> 1-Acyl-sn-glycerol 3-phosphate + Acyl-CoA (R02241, EC 2.3.1.51). Catalysed by lysophosphatidate acyltransferase: 116957423, 116958137; lysocardiolipin and lysophospholipid acyltransferase: LCLAT1 (116947761); lysophospholipid acyltransferase 1/2: 116942671, 116946545; lysophosphatidic acid acyltransferase / lysophosphatidylinositol acyltransferase: AGPAT3 (116953018), AGPAT4 (116953295); lysophosphatidiate acyltransferase: AGPAT5 (116950919).
(3) Phosphatidate => 1,2-Diacyl-sn-glycerol. Phosphatidate + H2O <=> 1,2-Diacyl-sn-glycerol + Orthophosphate (R02239, EC 3.1.3.4). Catalysed by phospholipid phosphatase: 116937904, 116942108, 116943758, 116948805, 116948913, 116948915, 116951947; phosphatidate phosphatase LPIN: 116941734, 116942620, 116945180; diacylglycerol diphosphate phosphatase / phosphatidate phosphatase: 116940729.
(4) 1,2-Diacyl-sn-glycerol => Triacylglycerol. Triacylglycerol + CoA <=> 1,2-Diacyl-sn-glycerol + Acyl-CoA (R02251, EC 2.3.1.20). Catalysed by diacylglycerol O-acyltransferase 1: DGAT1 (116954039); diacylglycerol O-acyltransferase 2: 116937872.

Reaction sequence 2:
(1) Triacylglycerol => 1,2-Diacyl-sn-glycerol. Triacylglycerol + H2O <=> 1,2-Diacyl-sn-glycerol + Fatty acid (R02250, EC 3.1.1.3). Catalysed by bile salt-stimulated lipase: CEL (116955400); patatin-like phospholipase domain-containing protein 3: 116939943; pancreatic triacylglycerol lipase: 116941385, 116941466; patatin-like phospholipase domain-containing protein 2: 116945629; hepatic triacylglycerol lipase: 116938253; endothelial lipase: 116937820.
(2) 1,2-Diacyl-sn-glycerol => 1-Acylglycerol. 1,2-Diacyl-sn-glycerol + H2O <=> 1-Acylglycerol + Fatty acid (R02687, EC 3.1.1.3). Catalysed by bile salt-stimulated lipase: CEL; patatin-like phospholipase domain-containing protein 3: 116939943; pancreatic triacylglycerol lipase: 116941385, 116941466; patatin-like phospholipase domain-containing protein 2: 116945629; hepatic triacylglycerol lipase: 116938253; endothelial lipase: 116937820.
(3) 1-Acylglycerol => Glycerol. 1-Acylglycerol + H2O <=> Glycerol + Fatty acid (R01351, EC 3.1.1.23). Catalysed by acylglycerol lipase: 116942335, MGLL (116949391), 116951223; abhydrolase domain-containing protein 16A: ABHD16A (116955432).

Further reactions:
* Glycerol => sn-Glycerol 3-phosphate. ATP + Glycerol <=> ADP + sn-Glycerol 3-phosphate (R00847, EC 2.7.1.30). Catalysed by glycerol kinase: 116953035.
* 1-Acylglycerol => 1-Acyl-sn-glycerol 3-phosphate. ATP + 1-Acylglycerol <=> ADP + 1-Acyl-sn-glycerol 3-phosphate (R02757, EC 2.7.1.94). Catalysed by acylglycerol kinase: AGK (116949605).
* 1-Acylglycerol => 1,2-Diacyl-sn-glycerol. Acyl-CoA + 1-Acylglycerol <=> CoA + 1,2-Diacyl-sn-glycerol (R03755, EC 2.3.1.22). Catalysed by 2-acylglycerol O-acyltransferase 2: 116956785; DGAT1/2-independent enzyme synthesizing storage lipids: 116941493.
* 1,2-Diacyl-sn-glycerol => Phosphatidate. ATP + 1,2-Diacyl-sn-glycerol <=> ADP + Phosphatidate (R02240, EC 2.7.1.107). Catalysed by diacylglycerol kinase (ATP): DGKB (116938745), 116940025, DGKQ (116940696), 116941046, 116945674, 116952594, 116954547, DGKE (116955198).
* Digalactosyl-diacylglycerol => 1,2-Diacyl-3-beta-D-galactosyl-sn-glycerol. Digalactosyl-diacylglycerol + H2O <=> 1,2-Diacyl-3-beta-D-galactosyl-sn-glycerol + D-Galactose (R04470, EC 3.2.1.22). Catalysed by alpha-galactosidase: GLA (116943621).
* Triacylglycerol => Fatty acid + 1,2-Diacyl-sn-glycerol. Glycerol + Fatty acid <=> Triacylglycerol (R01350, EC 3.1.1.34). Catalysed by lipoprotein lipase: 116950625.
* 1-Acylglycerol => 1,2-Diacyl-sn-glycerol. 2,3-Dehydroacyl-CoA + 1-Acylglycerol <=> CoA + 1,2-Diacyl-sn-glycerol (R03756, EC 2.3.1.22). Catalysed by 2-acylglycerol O-acyltransferase 2: 116956785; DGAT1/2-independent enzyme synthesizing storage lipids: 116941493.
* D-Glyceraldehyde <=> D-Glycerate. D-Glyceraldehyde + NAD+ + H2O <=> D-Glycerate + NADH + H+ (R01752, EC 1.2.1.3). Catalysed by aldehyde dehydrogenase (NAD+): 116936860, 116937977, 116939079, ALDH16A1 (116944424), 116958558; aldehyde dehydrogenase family 9 member A1: ALDH9A1 (116944976); aldehyde dehydrogenase family 7 member A1: ALDH7A1 (116941999).
* D-Glycerate => 2-Phospho-D-glycerate. D-Glycerate + ATP <=> 2-Phospho-D-glycerate + ADP (R08572, EC 2.7.1.165). Catalysed by glycerate 2-kinase: GLYCTK (116941551).
* Glycerol <=> D-Glyceraldehyde. Glycerol + NADP+ <=> D-Glyceraldehyde + NADPH + H+ (R01041, EC 1.1.1.2). Catalysed by alcohol dehydrogenase (NADP+): AKR1A1 (116948962).

Name of this pathway: Glycerolipid metabolism - Petromyzon marinus (sea lamprey)
KEGG pathway pmrn00561
Class: Metabolism > Lipid metabolism

Modules complete in this genome:
* Acylglycerol degradation (M00098)
* Triacylglycerol biosynthesis (M00089)
